Peptidoglycan biosynthesis in Streptomyces phyllanthi

Class: Cell wall biogenesis. Proteins placed by automatic annotation (unreviewed entries).

Member: D-alanine--D-alanine ligase (EC 6.3.2.4). Genes: ddl (FNH04_11040, A0A5N8W292)
  2 D-alanine + ATP = D-alanyl-D-alanine + ADP + phosphate + H(+) [RHEA:11224]
Member: UDP-N-acetylmuramate dehydrogenase (EC 1.3.1.98). Genes: murB (FNH04_15465, A0A5N8W2X7)
  UDP-N-acetyl-alpha-D-muramate + NADP(+) = UDP-N-acetyl-3-O-(1-carboxyvinyl)-alpha-D-glucosamine + NADPH + H(+) [RHEA:12248]
Member: UDP-N-acetylmuramoyl-L-alanine--D-glutamate ligase (EC 6.3.2.9). Genes: murD (FNH04_20380, A0A5N8W733)
  UDP-N-acetyl-alpha-D-muramoyl-L-alanine + D-glutamate + ATP = UDP-N-acetyl-alpha-D-muramoyl-L-alanyl-D-glutamate + ADP + phosphate + H(+) [RHEA:16429]
Member: UDP-N-acetylglucosamine 1-carboxyvinyltransferase (EC 2.5.1.7). Genes: murA (FNH04_28385, A0A5N8WBC8)
  phosphoenolpyruvate + UDP-N-acetyl-alpha-D-glucosamine = UDP-N-acetyl-3-O-(1-carboxyvinyl)-alpha-D-glucosamine + phosphate [RHEA:18681]
Member: UDP-N-acetylmuramate--L-alanine ligase (EC 6.3.2.8). Genes: murC (FNH04_21055, A0A5N8W489)
  UDP-N-acetyl-alpha-D-muramate + L-alanine + ATP = UDP-N-acetyl-alpha-D-muramoyl-L-alanine + ADP + phosphate + H(+) [RHEA:23372]
Member: UDP-N-acetylmuramoyl-L-alanyl-D-glutamate--2,6-diaminopimelate ligase (EC 6.3.2.13). Genes: murE (FNH04_20365, A0A5N8W7R4)
  UDP-N-acetyl-alpha-D-muramoyl-L-alanyl-D-glutamate + meso-2,6-diaminopimelate + ATP = UDP-N-acetyl-alpha-D-muramoyl-L-alanyl-gamma-D-glutamyl-meso-2,6-diaminopimelate + ADP + phosphate + H(+) [RHEA:23676]
Member: UDP-N-acetylmuramoyl-tripeptide--D-alanyl-D-alanine ligase (EC 6.3.2.10). Genes: murF (FNH04_20370, A0A5N8W5J4)
  D-alanyl-D-alanine + UDP-N-acetyl-alpha-D-muramoyl-L-alanyl-gamma-D-glutamyl-meso-2,6-diaminopimelate + ATP = UDP-N-acetyl-alpha-D-muramoyl-L-alanyl-gamma-D-glutamyl-meso-2,6-diaminopimeloyl-D-alanyl-D-alanine + ADP + phosphate + H(+) [RHEA:28374]
Member: phospho-N-acetylmuramoyl-pentapeptide-transferase (EC 2.7.8.13). Genes: mraY (FNH04_20375, A0A5N8W3V0)
  UDP-N-acetyl-alpha-D-muramoyl-L-alanyl-gamma-D-glutamyl-meso-2,6-diaminopimeloyl-D-alanyl-D-alanine + di-trans,octa-cis-undecaprenyl phosphate = di-trans,octa-cis-undecaprenyl diphospho-N-acetyl-alpha-D-muramoyl-L-alanyl-D-glutamyl-meso-2,6-diaminopimeloyl-D-alanyl-D-alanine + UMP [RHEA:28386]
Member: undecaprenyldiphospho-muramoylpentapeptide beta-N-acetylglucosaminyltransferase (EC 2.4.1.227). Genes: murG (FNH04_20390, A0A5N8W3V2)
  di-trans,octa-cis-undecaprenyl diphospho-N-acetyl-alpha-D-muramoyl-L-alanyl-D-glutamyl-meso-2,6-diaminopimeloyl-D-alanyl-D-alanine + UDP-N-acetyl-alpha-D-glucosamine = di-trans,octa-cis-undecaprenyl diphospho-[N-acetyl-alpha-D-glucosaminyl-(1->4)]-N-acetyl-alpha-D-muramoyl-L-alanyl-D-glutamyl-meso-2,6-diaminopimeloyl-D-alanyl-D-alanine + UDP + H(+) [RHEA:31227]
Member: lipid II isoglutaminyl synthase (glutamine-hydrolyzing) (EC 6.3.5.13); glutaminase (EC 3.5.1.2). Genes: gatD (FNH04_39710, A0A5N8WFB9)
  beta-D-GlcNAc-(1->4)-Mur2Ac(oyl-L-Ala-gamma-D-Glu-L-Lys-D-Ala-D-Ala)-di-trans,octa-cis-undecaprenyl diphosphate + L-glutamine + ATP + H2O = beta-D-GlcNAc-(1->4)-Mur2Ac(oyl-L-Ala-D-isoglutaminyl-L-Lys-D-Ala-D-Ala)-di-trans,octa-cis-undecaprenyl diphosphate + L-glutamate + ADP + phosphate + H(+) [RHEA:57928]
  L-glutamine + H2O = L-glutamate + NH4(+) [RHEA:15889]
Member: lipid II isoglutaminyl synthase (glutamine-hydrolyzing) (EC 6.3.5.13). Genes: murT (FNH04_39705, A0A5N8WEB0)
  beta-D-GlcNAc-(1->4)-Mur2Ac(oyl-L-Ala-gamma-D-Glu-L-Lys-D-Ala-D-Ala)-di-trans,octa-cis-undecaprenyl diphosphate + L-glutamine + ATP + H2O = beta-D-GlcNAc-(1->4)-Mur2Ac(oyl-L-Ala-D-isoglutaminyl-L-Lys-D-Ala-D-Ala)-di-trans,octa-cis-undecaprenyl diphosphate + L-glutamate + ADP + phosphate + H(+) [RHEA:57928]
  beta-D-GlcNAc-(1->4)-Mur2Ac(oyl-L-Ala-gamma-D-Glu-L-Lys-D-Ala-D-Ala)-di-trans,octa-cis-undecaprenyl diphosphate + ATP = beta-D-GlcNAc-(1->4)-Mur2Ac(oyl-L-Ala-gamma-D-O-P-Glu-L-Lys-D-Ala-D-Ala)-di-trans,octa-cis-undecaprenyl diphosphate + ADP [RHEA:59488]
  beta-D-GlcNAc-(1->4)-Mur2Ac(oyl-L-Ala-gamma-D-O-P-Glu-L-Lys-D-Ala-D-Ala)-di-trans,octa-cis-undecaprenyl diphosphate + NH4(+) = beta-D-GlcNAc-(1->4)-Mur2Ac(oyl-L-Ala-D-isoglutaminyl-L-Lys-D-Ala-D-Ala)-di-trans,octa-cis-undecaprenyl diphosphate + phosphate + H(+) [RHEA:57932]
Other members. Genes: FNH04_09875 (A0A5N8W1M5), FNH04_22195 (A0A5N8W6I9), FNH04_23185 (A0A5N8W8G7), FNH04_28460 (A0A5N8W8N1), FNH04_26455 (A0A5N8W920), FNH04_28455 (A0A5N8WB86), FNH04_40770 (A0A5N8WIE1)
